RNA biosynthesis > RNA polymerase II-dependent transcription > upstream transcription pausing
Sequoiadendron giganteum, MapMan bin assignment (PLAZA 5.0)

Identifier: 15.3.7
Parent bin: RNA biosynthesis > RNA polymerase II-dependent transcription
Child terms with annotated genes: RNA biosynthesis > RNA polymerase II-dependent transcription > upstream transcription pausing > regulatory protein (BDR) (1)

RNA biosynthesis > RNA polymerase II-dependent transcription > upstream transcription pausing > regulatory protein (BDR) (1):
SEGI_27893
